MapMan bin: Protein translocation > mitochondrion > inner mitochondrion membrane TIM22 insertion system > component Tim13
Species: Asparagus officinalis
Database: MapMan bin assignment (PLAZA 5.0)
Identifier: 23.2.4.5
Parent bin: Protein translocation > mitochondrion > inner mitochondrion membrane TIM22 insertion system

Genes assigned to this bin (2):
- evm.TU.AsparagusV1_01.1532.V1.1
- evm.TU.AsparagusV1_08.234.V1.1
